# Escherichia fergusonii RHB26-C09

Carbohydrate-active enzymes of this genome, by CAZy family (locus or protein name [GenBank protein]).
Taxonomy ID: 564
Lineage: cellular organisms; Bacteria; Pseudomonadati; Pseudomonadota; Gammaproteobacteria; Enterobacterales; Enterobacteriaceae; Escherichia
Glycoside Hydrolases (GH) in 39 proteins; GlycosylTransferases (GT) in 47 proteins; Carbohydrate Esterases (CE) in 4 proteins; Carbohydrate-Binding Modules (CBM) in 8 proteins

GH1 (4): HVY30_21325 [QMH60957.1]; HVY30_04420 (AscB) [QMH57855.1]; HVY30_21010 (BglB) [QMH60901.1]; HVY30_16615 (BglA) [QMH60097.1]
GH2 (1): HVY30_15255 [QMH59845.1]
GH3 (2): HVY30_13135 (BglX) [QMH59455.1]; HVY30_11480 (NagZ) [QMH59158.1]
GH4 (2): HVY30_21220 [QMH60937.1]; HVY30_09035 (CelF) [QMH58711.1]
GH8 (1): HVY30_19825 (BcsZ) [QMH60688.1]
GH13 (3): HVY30_20065 (MalS) [QMH60735.1]; HVY30_01815 (TreC) [QMH57374.1]; HVY30_08220 (AmyA) [QMH58559.1]
GH23 (4): HVY30_16950 (MltC) [QMH61207.1]; HVY30_02635 (SltY) [QMH57520.1]; HVY30_05170 (MltF) [QMH57986.1]; HVY30_11180 (EmtA) [QMH59106.1]
GH23+CBM50+CBM50 (1): HVY30_03860 (MltD) [QMH57747.1]
GH24 (2): HVY30_15575 (RrrD) [QMH59906.1]; HVY30_02375 [QMH57473.1]
GH25 (1): HVY30_12985 [QMH59427.1]
GH31 (1): HVY30_21430 (YicI) [QMH60976.1]
GH37 (2): HVY30_11165 [QMH59103.1]; HVY30_19730 (TreF) [QMH60672.1]
GH38 (1): HVY30_13890 (MngB) [QMH59590.1]
GH73 (1): HVY30_11600 (FlgJ) [QMH59181.1]
GH77 (1): HVY30_19190 (MalQ) [QMH60576.1]
GH102 (1): HVY30_03950 (MltA) [QMH57761.1]
GH103 (1): HVY30_04470 (MltB) [QMH57865.1]
GH104 (2): HVY30_00065 [QMH57057.1]; HVY30_15940 [QMH59972.1]
GH186 (2): HVY30_11750 (MdoG) [QMH61162.1]; HVY30_09910 [QMH58870.1]
GHnc (2): HVY30_20060 [QMH60734.1]; HVY30_11525 (YceG) [QMH59166.1]
GT2 (10): HVY30_19555 [QMH60643.1]; HVY30_11875 (PgaC) [QMH59231.1]; HVY30_06805 (ArnC) [QMH58292.1]; HVY30_08195 (BcsA) [QMH58555.1]; HVY30_11745 (MdoH) [QMH59208.1]; HVY30_12760 (WcaA) [QMH59387.1]; HVY30_19835 (BcsA) [QMH60690.1]; HVY30_20260 [QMH60774.1]; HVY30_12740 (WcaE) [QMH59383.1]; HVY30_06305 [QMH58196.1]
GT4 (9): HVY30_12685 (WcaL) [QMH59373.1]; HVY30_00770 [QMH57178.1]; HVY30_21575 (WaaB) [QMH61005.1]; HVY30_12630 [QMH59362.1]; HVY30_12650 [QMH59366.1]; HVY30_21600 [QMH61010.1]; HVY30_21560 (RfaG) [QMH61002.1]; HVY30_11930 [QMH59240.1]; HVY30_12715 (WcaI) [QMH59379.1]
GT5 (1): HVY30_19305 (GlgA) [QMH60595.1]
GT8 (2): HVY30_21585 (RfaJ) [QMH61007.1]; HVY30_21580 (WaaO) [QMH61006.1]
GT9 (3): HVY30_21615 (RfaF) [QMH61013.1]; HVY30_21610 (RfaC) [QMH61012.1]; HVY30_21555 (RfaQ) [QMH61001.1]
GT19 (1): HVY30_03710 (LpxB) [QMH57723.1]
GT20 (1): HVY30_08040 (OtsA) [QMH58524.1]
GT25 (1): HVY30_12660 [QMH59368.1]
GT26 (1): HVY30_20655 (RffM) [QMH60840.1]
GT28 (1): HVY30_03260 (MurG) [QMH57638.1]
GT30 (1): HVY30_21550 (WaaA) [QMH61000.1]
GT35 (2): HVY30_19195 (MalP) [QMH60577.1]; HVY30_19300 (GlgP) [QMH60594.1]
GT51 (4): HVY30_19075 (MrcA) [QMH60553.1]; HVY30_03545 (MrcB) [QMH57692.1]; HVY30_05520 (PbpC) [QMH58049.1]; HVY30_18240 (MtgA) [QMH60399.1]
GT52 (1): HVY30_21570 [QMH61004.1]
GT56 (1): HVY30_20665 (RffT) [QMH60842.1]
GT73 (1): HVY30_21595 (WaaZ) [QMH61009.1]
GT83 (1): HVY30_06790 (ArnT) [QMH58289.1]
GT119 (2): HVY30_03255 (FtsW) [QMH57637.1]; HVY30_14400 (MrdB) [QMH59681.1]
GT120 (1): HVY30_20660 (WzyE) [QMH60841.1]
GT121 (1): HVY30_21605 (RfaL) [QMH61011.1]
GTnc (2): HVY30_12750 (WcaC) [QMH59385.1]; HVY30_16285 (NrfB) [QMH60037.1]
CE4+GH153 (1): HVY30_11870 (PgaB) [QMH59230.1]
CE8 (1): HVY30_13705 [QMH59562.1]
CE9 (1): HVY30_14200 (NagA) [QMH59648.1]
CE11 (1): HVY30_03290 (LpxC) [QMH57644.1]
CBM34+GH13 (1): HVY30_15090 (MalZ) [QMH59813.1]
CBM48+GH13 (2): HVY30_19315 (GlgX) [QMH60597.1]; HVY30_19320 (GlgB) [QMH60598.1]
CBM50 (4): HVY30_16470 [QMH60069.1]; HVY30_04660 (KbP) [QMH57898.1]; HVY30_08480 (MepM) [QMH58605.1]; HVY30_04245 (NlpD) [QMH57820.1]